Organism: Trifolium pratense

Inferred computationally, by protein orthology, from the curated rice pathway; names of forms and residue numbers follow that pathway's proteins.

Steps (the source gives no order; links and order are inferred where one step's product is used by another):

(1) Expression of PhyB under long day photoperiod
Outputs: LOC123887497
Compartment: nucleoplasm
Activated by: Long day Photoperiod
Next: step 2

(2) Expression of Hd1 under long day photoperiod
Outputs: Tp57577_TGAC_v2_gene3285
Compartment: nucleoplasm
Negative regulators: LOC123887497 | HDR1:OSK4 | Tp57577_TGAC_v2_gene25638 | Hd1:Ghd7
Where:
  HDR1:OSK4 = complex of Ghost homologue of HDR1, Homologues of OSK4
  Homologues of OSK4 = any of LOC123905695, Tp57577_TGAC_v2_gene33467
  Hd1:Ghd7 = complex of Ghost homologue of Ghd7, Tp57577_TGAC_v2_gene3285

(3) Expression of MADS50 under long day photoperoid
Outputs: Tp57577_TGAC_v2_gene39721
Compartment: nucleoplasm
Activated by: LOC123911529

(4) Expression of IDS1
Outputs: Tp57577_TGAC_v2_gene2969
Compartment: nucleoplasm
Negative regulators: Tp57577_TGAC_v2_gene10243

(5) Formation of EMF2B and VIL2 complex
Inputs: LOC123911419 + Homologues of VIL2
Outputs: EMF2B:VIL2
Compartment: nucleoplasm
Where:
  Homologues of VIL2 = any of LOC123885718, Tp57577_TGAC_v2_gene21710
  EMF2B:VIL2 = complex of LOC123911419, Homologues of VIL2

Genes (12): LOC123885718, LOC123887497, LOC123905695, LOC123911419, LOC123911529, Tp57577_TGAC_v2_gene10243, Tp57577_TGAC_v2_gene21710, Tp57577_TGAC_v2_gene25638, Tp57577_TGAC_v2_gene2969, Tp57577_TGAC_v2_gene3285, Tp57577_TGAC_v2_gene33467, Tp57577_TGAC_v2_gene39721

These steps make up the pathway: Long day regulated expression of florigens
Plant Reactome R-TPR-8934036; GO: inflorescence development (GO:0010229)

Parent pathway: Inflorescence development